Phenylalanine metabolism - Sporosarcina thermotolerans
KEGG pathway stho00360
Organism: Sporosarcina thermotolerans (Prokaryotes > Bacteria > Bacilli > Sporosarcina)
Derived from the reference map by orthology, which does not show that the pathway is active here.
Only part of this genome's gene assignments is listed here.
Class: Metabolism > Amino acid metabolism

Reactions
* Phenylacetyl-CoA => 2-(1,2-Epoxy-1,2-dihydrophenyl)acetyl-CoA. Phenylacetyl-CoA + Oxygen + NADPH + H+ <=> 2-(1,2-Epoxy-1,2-dihydrophenyl)acetyl-CoA + H2O + NADP+ (R09838, EC 1.14.13.149). Catalysed by ring-1,2-phenylacetyl-CoA epoxidase subunit PaaB: paaB (QNH10_13785); ring-1,2-phenylacetyl-CoA epoxidase subunit PaaC: paaC (QNH10_13780).
* 2-(1,2-Epoxy-1,2-dihydrophenyl)acetyl-CoA <=> 2-Oxepin-2(3H)-ylideneacetyl-CoA (R09837, EC 5.3.3.18). Catalysed by 2-(1,2-epoxy-1,2-dihydrophenyl)acetyl-CoA isomerase: QNH10_13760.
* 3-Oxo-5,6-dehydrosuberyl-CoA => 5-Carboxy-2-pentenoyl-CoA. 3-Oxo-5,6-dehydrosuberyl-CoA + CoA <=> 5-Carboxy-2-pentenoyl-CoA + Acetyl-CoA (R09839, EC 2.3.1.223). Catalysed by 2-(1,2-epoxy-1,2-dihydrophenyl)acetyl-CoA isomerase: QNH10_13760.
* (3S)-3-Hydroxyadipyl-CoA => 3-Oxoadipyl-CoA. (3S)-3-Hydroxyadipyl-CoA + NAD+ <=> 3-Oxoadipyl-CoA + NADH + H+ (R06941, EC 1.1.1.157). Catalysed by 3-hydroxybutyryl-CoA dehydrogenase: QNH10_00385, QNH10_13750.
* Phenylpyruvate <=> L-Phenylalanine. L-Phenylalanine + 2-Oxoglutarate <=> Phenylpyruvate + L-Glutamate (R00694, EC 2.6.1.1). Catalysed by aspartate aminotransferase: QNH10_12905.
* D-Phenylalanine <=> Phenylpyruvate. D-Phenylalanine + 2-Oxoglutarate <=> Phenylpyruvate + D-Glutamate (R01582, EC 2.6.1.21). Catalysed by D-alanine transaminase: dat (QNH10_16965).
* L-Phenylalanine <=> Phenylpyruvate. L-Phenylalanine + H2O + NAD+ <=> Phenylpyruvate + Ammonia + NADH + H+ (R00688, EC 1.4.1.20). Catalysed by phenylalanine dehydrogenase: QNH10_13700.
